HERC4: predicted functional interactions
Reactome functional interaction network. Organism: Homo sapiens.

- HERC4 has a predicted functional interaction (classifier score) with HERC6 (0.96).